KDO(2)-lipid A biosynthesis in Pseudodesulfovibrio hydrargyri

Class: Glycolipid biosynthesis. Proteins placed by automatic annotation (unreviewed entries).

Other members. Genes: acpP_1 (BerOc1_01218, A0A1J5MRP9)
